Organism: Acidianus hospitalis W1. Proteins placed by automatic annotation (unreviewed entries).

Sub-pathway: L-homoserine from L-aspartate
Step 1 of 3: aspartate kinase (EC 2.7.2.4). Genes: Ahos_1363 (F4B4L6)
  L-aspartate + ATP = 4-phospho-L-aspartate + ADP [RHEA:23776]

Not placed at a step:
Other members. Genes: metE (Ahos_0718, F4B7K0), Ahos_1092 (F4B9R0)

Pathway: L-methionine biosynthesis via de novo pathway (amino-acid biosynthesis) in Acidianus hospitalis W1.
